Organism: Lentzea flaviverrucosa. Proteins placed by automatic annotation (unreviewed entries).

Member: apolipoprotein N-acyltransferase (EC 2.3.1.269). Genes: lnt (SAMN05216195_101144, A0A1H9AB47), lnt (SAMN05216195_102243, A0A1H9FDV5)
  N-terminal S-1,2-diacyl-sn-glyceryl-L-cysteinyl-[lipoprotein] + a glycerophospholipid = N-acyl-S-1,2-diacyl-sn-glyceryl-L-cysteinyl-[lipoprotein] + a 2-acyl-sn-glycero-3-phospholipid + H(+) [RHEA:48228]

Pathway: lipoprotein biosynthesis (N-acyl transfer) (protein modification) in Lentzea flaviverrucosa.
